# Base excision repair - Mustela putorius furo (domestic ferret)
KEGG pathway mpuf03410
Organism: Mustela putorius furo (domestic ferret) (Eukaryotes > Animals > Mammals > Carnivora)
Genes are placed on KEGG's reference pathway by orthology. The organism may not use every step.
Class: Genetic Information Processing > Replication and repair

Base excision repair (BER) is the predominant DNA damage repair pathway for the processing of small base lesions, derived from oxidation and alkylation damages. BER is normally defined as DNA repair initiated by lesion-specific DNA glycosylases and completed by either of the two sub-pathways: short-patch BER where only one nucleotide is replaced and long-patch BER where 2-13 nucleotides are replaced. Each sub-pathway of BER relies on the formation of protein complexes that assemble at the site of the DNA lesion and facilitate repair in a coordinated fashion. This process of complex formation appears to provide an increase in specificity and efficiency to the BER pathway, thereby facilitating the maintenance of genome integrity by preventing the accumulation of highly toxic repair intermediates.

## Genes
* POLE (101691144): DNA polymerase epsilon catalytic subunit A isoform X1 [K02324; EC 2.7.7.7]
* POLE2 (101672361): DNA polymerase epsilon subunit 2 isoform X1 [K02325; EC 2.7.7.7]
* POLE3 (101684104): DNA polymerase epsilon subunit 3 [K02326; EC 2.7.7.7]
* POLD1 (101675970): DNA polymerase delta catalytic subunit [K02327; EC 2.7.7.7]
* POLD2 (101680907): DNA polymerase delta subunit 2 [K02328]
* 101689942: DNA polymerase delta subunit 2 [K02328]
* POLB (101687228): DNA polymerase beta [K02330; EC 2.7.7.7, 4.2.99.-]
* POLG (101688599): DNA polymerase subunit gamma-1 [K02332; EC 2.7.7.7]
* POLG2 (101686256): DNA polymerase gamma 2 [K02333]
* POLD3 (101691372): DNA polymerase delta subunit 3 [K03504]
* POLD4 (101692544): DNA polymerase delta subunit 4 [K03505]
* POLE4 (101685647): DNA polymerase epsilon subunit 4 isoform X2 [K03506; EC 2.7.7.7]
* POLL (101690817): DNA polymerase lambda isoform X3 [K03512; EC 2.7.7.7, 4.2.99.-]
* MUTYH (101689944): A\/G-specific adenine DNA glycosylase isoform X3 [K03575; EC 3.2.2.31]
* UNG (101681256): uracil-DNA glycosylase [K03648; EC 3.2.2.27]
* MPG (101670900): DNA-3-methyladenine glycosylase [K03652; EC 3.2.2.21]
* OGG1 (101694524): N-glycosylase\/DNA lyase isoform X1 [K03660; EC 3.2.2.-, 4.2.99.18]
* FEN1 (101677171): flap endonuclease-1 [K04799; EC 3.1.-.-]
* PCNA (101672408): proliferating cell nuclear antigen [K04802]
* PARG (101680318): poly(ADP-ribose) glycohydrolase isoform X1 [K07759; EC 3.2.1.143]
* PNKP (101688810): bifunctional polynucleotide phosphatase\/kinase [K08073; EC 3.1.3.32, 2.7.1.78]
* NEIL1 (101682494): endonuclease 8-like 1 isoform X4 [K10567; EC 3.2.2.-, 4.2.99.18]
* NEIL2 (101693508): endonuclease 8-like 2 [K10568; EC 3.2.2.-, 4.2.99.18]
* NEIL3 (101670123): endonuclease 8-like 3 [K10569; EC 3.2.2.-, 4.2.99.18]
* LIG1 (101682940): DNA ligase 1 [K10747; EC 6.5.1.1, 6.5.1.6, 6.5.1.7]
* RFC1 (101684848): replication factor C subunit 1 [K10754]
* RFC4 (101671172): replication factor C subunit 4 isoform X1 [K10755]
* RFC2 (101686393): replication factor C subunit 2 [K10755]
* RFC3 (101684671): replication factor C subunit 3 [K10756]
* RFC5 (101693449): replication factor C subunit 5 [K10756]
* 101692778: DNA-(apurinic or apyrimidinic site) lyase-like [K10771; EC 3.1.11.2]
* NTHL1 (101676690): endonuclease III-like protein 1 isoform X1 [K10773; EC 3.2.2.-, 4.2.99.18]
* LIG3 (101691196): DNA ligase 3 isoform X1 [K10776; EC 6.5.1.1]
* PARP2 (101670450): poly [ADP-ribose] polymerase 2 [K10798, K28005; EC 2.4.2.-, 2.4.2.30]
* PARP4 (101671228): poly [ADP-ribose] polymerase 4 isoform X1 [K10798; EC 2.4.2.-]
* PARP3 (101680699): poly [ADP-ribose] polymerase 3 [K10798; EC 2.4.2.-]
* SMUG1 (101691858): single-strand selective monofunctional uracil DNA glycosylase [K10800; EC 3.2.2.-]
* MBD4 (101694148): methyl-CpG-binding domain protein 4 isoform X1 [K10801; EC 3.2.2.-]
* 101687406: high mobility group protein B1 [K10802]
* XRCC1 (101674659): DNA-repair protein XRCC1 [K10803]
* TDP1 (101692557): tyrosyl-DNA phosphodiesterase 1 [K10862; EC 3.1.4.-]
* APTX (101687373): aprataxin isoform X1 [K10863; EC 3.6.1.70, 3.6.1.71, 3.6.1.72]
* ADPRS (101677429): poly(ADP-ribose) glycohydrolase ARH3 [K11687; EC 3.2.1.143]
* TDG (101689547): G\/T mismatch-specific thymine DNA glycosylase [K20813; EC 3.2.2.29]
* PARP1 (101688592): poly [ADP-ribose] polymerase 1 isoform X1 [K24070; EC 2.4.2.30]
